# Coenzyme metabolism > chlorophyll metabolism > chlorophyll homeostasis

Organism: Vaccinium macrocarpon
Source: MapMan bin assignment (PLAZA 5.0)

Coenzyme metabolism > chlorophyll metabolism > chlorophyll homeostasis > regulatory factor (BCM) (1):
vmacro00332

Identifier: 7.13.3
Parent bin: Coenzyme metabolism > chlorophyll metabolism
Child terms with annotated genes: Coenzyme metabolism > chlorophyll metabolism > chlorophyll homeostasis > regulatory factor (BCM) (1)
